Arginine and proline metabolism - Acetobacterium malicum subsp. dehalogenans
KEGG pathway amaj00330
Organism: Acetobacterium malicum subsp. dehalogenans (Prokaryotes > Bacteria > Clostridia > Acetobacterium)
Projected from a reference pathway through KEGG orthologs, so not all of it need apply to this organism.
Only part of this genome's gene assignments is listed here.
Class: Metabolism > Amino acid metabolism

## Proline biosynthesis, glutamate => proline (module M00015, complete in this genome)
1) L-Glutamate => L-Glutamyl 5-phosphate. ATP + L-Glutamate <=> ADP + L-Glutamyl 5-phosphate (R00239, EC 2.7.2.11). Catalysed by glutamate 5-kinase: proB (ACIUZZ_09435).
2) L-Glutamyl 5-phosphate => L-Glutamate 5-semialdehyde. Reaction R03313.
3) L-Glutamate 5-semialdehyde <=> (S)-1-Pyrroline-5-carboxylate. L-Glutamate 5-semialdehyde <=> (S)-1-Pyrroline-5-carboxylate + H2O (R03314). Non-enzymatic.
4) (S)-1-Pyrroline-5-carboxylate <=> L-Proline. L-Proline + NADP+ <=> (S)-1-Pyrroline-5-carboxylate + NADPH + H+ (R01251, EC 1.5.1.2). Catalysed by pyrroline-5-carboxylate reductase: proC (ACIUZZ_07935).

## Polyamine biosynthesis, arginine => agmatine => putrescine => spermidine (module M00133, partly present)
1) L-Arginine => Agmatine. Reaction R00566.
2) Agmatine => Putrescine. Agmatine + H2O <=> Putrescine + Urea (R01157, EC 3.5.3.11). Catalysed by agmatinase: speB (ACIUZZ_17410).
3) New starting compound: S-Adenosyl-L-methionine => S-Adenosylmethioninamine. S-Adenosyl-L-methionine + H+ <=> S-Adenosylmethioninamine + CO2 (R00178, EC 4.1.1.50). Catalysed by S-adenosylmethionine decarboxylase: speD (ACIUZZ_14675), speD (ACIUZZ_17425).
4) S-Adenosylmethioninamine + Putrescine => Spermidine. S-Adenosylmethioninamine + Putrescine <=> 5'-Methylthioadenosine + Spermidine (R01920, EC 2.5.1.16). Catalysed by spermidine synthase: speE (ACIUZZ_17415).

## Further reactions
  (S)-1-Pyrroline-5-carboxylate <=> L-Proline. L-Proline + NAD+ <=> (S)-1-Pyrroline-5-carboxylate + NADH + H+ (R01248, EC 1.5.1.2). Catalysed by pyrroline-5-carboxylate reductase: proC.
  N1-[(S)-3-amino-3-carboxypropyl]agmatine => N1-(3-Aminopropyl)agmatine. N1-[(S)-3-amino-3-carboxypropyl]agmatine <=> N1-(3-Aminopropyl)agmatine + CO2 (R13284, EC 4.1.1.127). Catalysed by carboxyaminopropylagmatine decarboxylase: nspC (ACIUZZ_17400).
  L-1-Pyrroline-3-hydroxy-5-carboxylate => Hydroxyproline. Hydroxyproline + NAD+ <=> L-1-Pyrroline-3-hydroxy-5-carboxylate + NADH + H+ (R03291, EC 1.5.1.2). Catalysed by pyrroline-5-carboxylate reductase: proC.
  L-1-Pyrroline-3-hydroxy-5-carboxylate => Hydroxyproline. Hydroxyproline + NADP+ <=> L-1-Pyrroline-3-hydroxy-5-carboxylate + NADPH + H+ (R03293, EC 1.5.1.2). Catalysed by pyrroline-5-carboxylate reductase: proC.
  L-erythro-4-Hydroxyglutamate => (4R)-4-Hydroxy-2-oxoglutarate. L-erythro-4-Hydroxyglutamate + 2-Oxoglutarate <=> (4R)-4-Hydroxy-2-oxoglutarate + L-Glutamate (R05052, EC 2.6.1.1). Catalysed by aspartate aminotransferase: ACIUZZ_16355.

## Modules complete in this genome
  Proline biosynthesis, glutamate => proline (M00015)
